EMBL GEMs Chryseobacterium indologenes CI 885: Valine, leucine, and isoleucine metabolism
Organism: Chryseobacterium indologenes CI 885
18 reactions and 12 genes.
The model file names no subsystems; reactions are grouped by the subsystem or pathway that their identifiers have in BiGG, VMH, KEGG or MetaCyc, so a group may be only a fragment of its pathway.

1. 3-hydroxyisobutyryl-CoA hydrolase (3HBCOAHL), EC 3.1.2.4
   H2O + (S)-3-Hydroxyisobutyryl-CoA -> Coenzyme A + H+ + 3-Hydroxy-2-methylpropanoate  (cytosol)

2. Acetolactate synthase (ACLS), EC 2.2.1.6
   H+ + 2 Pyruvate -> (S)-2-Acetolactate + CO2  (cytosol)
   Genes: WP_034870176.1 and WP_062696135.1

3. Ketol-acid reductoisomerase (2,3-dihydroxy-3-methylbutanoate) (KARA1), EC 1.1.1.86
   (R)-2,3-Dihydroxy-3-methylbutanoate + Nicotinamide adenine dinucleotide phosphate <-> (S)-2-Acetolactate + H+ + Nicotinamide adenine dinucleotide phosphate - reduced  (cytosol)

4. Acyl CoA dehydrogenase  isobutyryl CoA (ACOADH2), EC 1.3.99.2
   O2 + 2 Isobutyryl-CoA -> 2 H2O + 2 2-Methylprop-2-enoyl-CoA  (cytosol)
   Genes: WP_062699242.1 or WP_062699683.1

5. Dihydroxy-acid dehydratase (2,3-dihydroxy-3-methylbutanoate) (DHAD1), EC 4.2.1.9
   (R)-2,3-Dihydroxy-3-methylbutanoate -> 3-Methyl-2-oxobutanoate + H2O  (cytosol)
   Genes: WP_062696134.1

6. 2-isopropylmalate synthase (IPPS), EC 2.3.3.13
   3-Methyl-2-oxobutanoate + Acetyl-CoA + H2O -> 3-Carboxy-3-hydroxy-4-methylpentanoate + Coenzyme A + H+  (cytosol)
   Genes: WP_082377083.1

7. 2-isopropylmalate hydratase (IPPMIb), EC 4.2.1.33
   2-Isopropylmaleate + H2O <-> 3-Carboxy-3-hydroxy-4-methylpentanoate  (cytosol)
   Genes: WP_062699855.1 or (WP_062699702.1 and WP_062699855.1)

8. Valine transaminase (VALTA), EC 2.6.1.6
   2-Oxoglutarate + L-Valine <-> 3-Methyl-2-oxobutanoate + L-Glutamate  (cytosol)
   Genes: WP_062696133.1 or WP_062699025.1

9. Isoleucine transaminase (ILETA), EC 2.6.1.42
   2-Oxoglutarate + L-Isoleucine <-> (S)-3-Methyl-2-oxopentanoate + L-Glutamate  (cytosol)
   Genes: WP_062696133.1 or WP_062699025.1

10. Leucine transaminase (LEUTA), EC 2.6.1.67
   2-Oxoglutarate + L-Leucine <-> 4-Methyl-2-oxopentanoate + L-Glutamate  (cytosol)
   Genes: WP_062699025.1

11. Leucine transaminase (irreversible) (LEUTAi), EC 2.6.1.67
   4-Methyl-2-oxopentanoate + L-Glutamate -> 2-Oxoglutarate + L-Leucine  (cytosol)
   Genes: WP_062696133.1

12. 3-isopropylmalate dehydrogenase (IPMD), EC 1.1.1.85
   3-Carboxy-2-hydroxy-4-methylpentanoate + Nicotinamide adenine dinucleotide -> 3-Carboxy-4-methyl-2-oxopentanoate + H+ + Nicotinamide adenine dinucleotide - reduced  (cytosol)
   Genes: WP_062699700.1

13. 2-Oxo-4-methyl-3-carboxypentanoate decarboxylation (OMCDC), EC 1.1.1.85
   3-Carboxy-4-methyl-2-oxopentanoate + H+ -> 4-Methyl-2-oxopentanoate + CO2  (cytosol)
   Genes: WP_062699700.1 (can also be spontaneous)

14. 3-isopropylmalate dehydratase (IPPMIa), EC 4.2.1.33
   3-Carboxy-2-hydroxy-4-methylpentanoate <-> 2-Isopropylmaleate + H2O  (cytosol)
   Genes: WP_062699855.1 or (WP_062699702.1 and WP_062699855.1)

15. L-threonine deaminase (THRD_L), EC 4.3.1.19
   L-Threonine -> 2-Oxobutanoate + Ammonium  (cytosol)
   Genes: WP_062696763.1

16. 2-aceto-2-hydroxybutanoate synthase (ACHBS), EC 2.2.1.6
   2-Oxobutanoate + H+ + Pyruvate -> (S)-2-Aceto-2-hydroxybutanoate + CO2  (cytosol)
   Genes: WP_034870176.1 and WP_062696135.1

17. Ketol-acid reductoisomerase (2-Acetolactate) (KARA2), EC 1.1.1.86
   (S)-2-Aceto-2-hydroxybutanoate + H+ + Nicotinamide adenine dinucleotide phosphate - reduced <-> (R)-2,3-Dihydroxy-3-methylpentanoate + Nicotinamide adenine dinucleotide phosphate  (cytosol)

18. Dihydroxy-acid dehydratase (2,3-dihydroxy-3-methylpentanoate) (DHAD2), EC 4.2.1.9
   (R)-2,3-Dihydroxy-3-methylpentanoate -> (S)-3-Methyl-2-oxopentanoate + H2O  (cytosol)
   Genes: WP_062696134.1

Genes: WP_034870176.1, WP_062696135.1, WP_062699242.1, WP_062699683.1, WP_062696134.1, WP_062696133.1, WP_062699025.1, WP_062699700.1, WP_062699855.1, WP_062699702.1, WP_082377083.1, WP_062696763.1